A KEGG organism pathway
Organism: Pseudomonas tensinigenes (Prokaryotes > Bacteria > other Gammaproteobacteria > Pseudomonas)
Derived from the reference map by orthology, which does not show that the pathway is active here.

Reaction sequence 1 (genes listed for only part of it)
(1) L-Glutamate => 4-Aminobutanoate. Reaction R00261. No gene is listed for this step.
(2) 4-Aminobutanoate <=> Succinate semialdehyde. 4-Aminobutanoate + 2-Oxoglutarate <=> Succinate semialdehyde + L-Glutamate (R01648, EC 2.6.1.19). Catalysed by 4-aminobutyrate aminotransferase / (S)-3-amino-2-methylpropionate transaminase / 5-aminovalerate transaminase: gabT (HU718_017685); 5-aminovalerate/4-aminobutyrate aminotransferase: gabT (HU718_001930).
(3) Succinate semialdehyde => Succinate. Succinate semialdehyde + NAD+ + H2O <=> Succinate + NADH + H+ (R00713, EC 1.2.1.16, 1.2.1.24). Catalysed by succinate-semialdehyde dehydrogenase / glutarate-semialdehyde dehydrogenase: gabD (HU718_001925), HU718_015275, HU718_017700; succinate-semialdehyde dehydrogenase: HU718_012690. Alternatively: Succinate semialdehyde + NADP+ + H2O <=> Succinate + NADPH + H+ (R00714, EC 1.2.1.16, 1.2.1.79). Catalysed by succinate-semialdehyde dehydrogenase / glutarate-semialdehyde dehydrogenase: gabD, HU718_015275, HU718_017700; succinate-semialdehyde dehydrogenase: HU718_012690.

Further reactions
  L-Glutamate <=> Ammonia + 2-Oxoglutarate. L-Glutamate + NAD+ + H2O <=> 2-Oxoglutarate + Ammonia + NADH + H+ (R00243, EC 1.4.1.2). Catalysed by glutamate dehydrogenase: HU718_013215.
  L-Glutamate <=> Ammonia + 2-Oxoglutarate. L-Glutamate + NADP+ + H2O <=> 2-Oxoglutarate + Ammonia + NADPH + H+ (R00248, EC 1.4.1.13, 1.4.1.4). Catalysed by glutamate dehydrogenase (NADP+): gdhA (HU718_026325); glutamate synthase (NADPH) large chain: gltB (HU718_003090); glutamate synthase (NADPH) small chain: HU718_003095.
  L-Glutamine + 2-Oxoglutarate => L-Glutamate. 2 L-Glutamate + NADP+ <=> L-Glutamine + 2-Oxoglutarate + NADPH + H+ (R00114, EC 1.4.1.13). Catalysed by glutamate synthase (NADPH) large chain: gltB; glutamate synthase (NADPH) small chain: HU718_003095.
  L-Glutamate => L-Glutamine. ATP + L-Glutamate + Ammonia <=> ADP + Orthophosphate + L-Glutamine (R00253, EC 6.3.1.2). Catalysed by glutamine synthetase: glnA (HU718_002760), HU718_011835, HU718_014980, HU718_015570, HU718_018345, HU718_018455, HU718_023125, HU718_029060, HU718_029065.
  L-Glutamine => Ammonia + L-Glutamate. L-Glutamine + H2O <=> L-Glutamate + Ammonia (R00256, EC 3.5.1.2, 3.5.1.38, 6.3.5.5). Catalysed by glutaminase: glsB (HU718_012235); carbamoyl-phosphate synthase large subunit: carB (HU718_004935); carbamoyl-phosphate synthase small subunit: carA (HU718_004930); glutamin-(asparagin-)ase: HU718_010935.
  L-Glutamine => Carbamoyl phosphate. 2 ATP + L-Glutamine + HCO3- + H2O <=> 2 ADP + Orthophosphate + L-Glutamate + Carbamoyl phosphate (R00575, EC 6.3.5.5). Catalysed by carbamoyl-phosphate synthase large subunit: carB; carbamoyl-phosphate synthase small subunit: carA.
  2-Oxoglutaramate => 2-Oxoglutarate. 2-Oxoglutaramate + H2O <=> 2-Oxoglutarate + Ammonia (R00269, EC 3.5.1.3). Catalysed by omega-amidase: HU718_024880.
  L-Glutamine => D-Glucosamine 6-phosphate. L-Glutamine + D-Fructose 6-phosphate <=> L-Glutamate + D-Glucosamine 6-phosphate (R00768, EC 2.6.1.16). Catalysed by glutamine---fructose-6-phosphate transaminase (isomerizing): glmS (HU718_000925), HU718_006145.
  L-Glutamine => 5-Phosphoribosylamine. 5-Phosphoribosylamine + Diphosphate + L-Glutamate <=> L-Glutamine + 5-Phospho-alpha-D-ribose 1-diphosphate + H2O (R01072, EC 2.4.2.14). Catalysed by amidophosphoribosyltransferase: purF (HU718_010845).
  (S)-1-Pyrroline-5-carboxylate <=> L-Glutamate. (S)-1-Pyrroline-5-carboxylate + NAD+ + 2 H2O <=> L-Glutamate + NADH + H+ (R00707, EC 1.2.1.88). Catalysed by RHH-type transcriptional regulator, proline utilization regulon repressor / proline dehydrogenase / delta 1-pyrroline-5-carboxylate dehydrogenase: putA (HU718_003290).
  (S)-1-Pyrroline-5-carboxylate <=> L-Glutamate. (S)-1-Pyrroline-5-carboxylate + NADP+ + 2 H2O <=> L-Glutamate + NADPH + H+ (R00708, EC 1.2.1.88). Catalysed by RHH-type transcriptional regulator, proline utilization regulon repressor / proline dehydrogenase / delta 1-pyrroline-5-carboxylate dehydrogenase: putA.
  L-Alanine <=> Pyruvate. L-Alanine + 2-Oxoglutarate <=> Pyruvate + L-Glutamate (R00258, EC 2.6.1.2). Catalysed by alanine-synthesizing transaminase: HU718_021515.
  2-Oxosuccinamate => Oxaloacetate. 2-Oxosuccinamate + H2O <=> Oxaloacetate + Ammonia (R00348, EC 3.5.1.3). Catalysed by omega-amidase: HU718_024880.
  L-Aspartate <=> Oxaloacetate. L-Aspartate + 2-Oxoglutarate <=> Oxaloacetate + L-Glutamate (R00355, EC 2.6.1.1). Catalysed by aspartate aminotransferase: HU718_014645; aspartate aminotransferase: HU718_008730.
  L-Aspartate => Oxaloacetate. L-Aspartate + H2O + Oxygen <=> Oxaloacetate + Ammonia + Hydrogen peroxide (R00357, EC 1.4.3.16). Catalysed by L-aspartate oxidase: nadB (HU718_007975).
  L-Asparagine => L-Aspartate. L-Asparagine + H2O <=> L-Aspartate + Ammonia (R00485, EC 3.5.1.1, 3.5.1.38). Catalysed by L-asparaginase: HU718_000585; glutamin-(asparagin-)ase: HU718_010935.
  L-Aspartate => Fumarate. L-Aspartate <=> Fumarate + Ammonia (R00490, EC 4.3.1.1). Catalysed by aspartate ammonia-lyase: aspA (HU718_000575).
  L-Aspartate <=> L-Asparagine. ATP + L-Aspartate + L-Glutamine + H2O <=> AMP + Diphosphate + L-Asparagine + L-Glutamate (R00578, EC 6.3.5.4). Catalysed by asparagine synthase (glutamine-hydrolysing): HU718_022060.
  L-Aspartate => N6-(1,2-Dicarboxyethyl)-AMP. GTP + IMP + L-Aspartate <=> GDP + Orthophosphate + N6-(1,2-Dicarboxyethyl)-AMP (R01135, EC 6.3.4.4). Catalysed by adenylosuccinate synthase: HU718_003675.
  N6-(1,2-Dicarboxyethyl)-AMP => Fumarate. N6-(1,2-Dicarboxyethyl)-AMP <=> Fumarate + AMP (R01083, EC 4.3.2.2). Catalysed by adenylosuccinate lyase: purB (HU718_019215).
  L-Aspartate => N-Carbamoyl-L-aspartate. Carbamoyl phosphate + L-Aspartate <=> Orthophosphate + N-Carbamoyl-L-aspartate (R01397, EC 2.1.3.2). Catalysed by aspartate carbamoyltransferase catalytic subunit: HU718_028595.
  L-Aspartate => N-(L-Arginino)succinate. ATP + L-Citrulline + L-Aspartate <=> AMP + Diphosphate + N-(L-Arginino)succinate (R01954, EC 6.3.4.5). Catalysed by argininosuccinate synthase: HU718_024385.
  N-(L-Arginino)succinate => Fumarate. N-(L-Arginino)succinate <=> Fumarate + L-Arginine (R01086, EC 4.3.2.1). Catalysed by argininosuccinate lyase: argH (HU718_029435).

Compounds on the reference map, across all species
Ammonia; Pyruvate; L-Glutamate; 2-Oxoglutarate; Oxaloacetate; L-Alanine; Succinate; L-Aspartate; L-Glutamine; Fumarate; L-Asparagine; Citrate; Carbamoyl phosphate; Succinate semialdehyde; 4-Aminobutanoate; D-Glucosamine 6-phosphate; D-Aspartate; N-Carbamoyl-L-aspartate; 2-Oxoglutaramate; N-Acetyl-L-aspartate; 2-Oxosuccinamate; 5-Phosphoribosylamine; N-(L-Arginino)succinate; N6-(1,2-Dicarboxyethyl)-AMP; (S)-1-Pyrroline-5-carboxylate; N-Acetylaspartylglutamate; beta-Citryl-L-glutamate; N-Acetylaspartylglutamylglutamate

Name of this pathway: Alanine, aspartate and glutamate metabolism - Pseudomonas tensinigenes
KEGG pathway ptz00250
Class: Metabolism > Amino acid metabolism

Related pathways
  Glycolysis / Gluconeogenesis; Citrate cycle (TCA cycle); Arginine biosynthesis; Purine metabolism; Pyrimidine metabolism; Glycine, serine and threonine metabolism; Monobactam biosynthesis; Lysine biosynthesis; Arginine and proline metabolism; Histidine metabolism; beta-Alanine metabolism; Cyanoamino acid metabolism; D-Amino acid metabolism; Glutathione metabolism; Amino sugar and nucleotide sugar metabolism; Pyruvate metabolism; Glyoxylate and dicarboxylate metabolism; Butanoate metabolism; C5-Branched dibasic acid metabolism; Nicotinate and nicotinamide metabolism; Pantothenate and CoA biosynthesis; Porphyrin metabolism; Nitrogen metabolism
